# External stimuli response > salinity > SOS (Salt Overly Sensitive) signalling pathway

Organism: Solanum tuberosum
Source: MapMan bin assignment (PLAZA 5.0)

External stimuli response > salinity > SOS (Salt Overly Sensitive) signalling pathway > SOS3-SOS2 signalling (4):
- LOC102604629 (calcineurin B-like protein 7)
- LOC102597938 (CBL-interacting serine/threonine-protein kinase 24)
- LOC102598473 (CBL-interacting serine/threonine-protein kinase 8)
- LOC102598672 (calcineurin B-like protein 4)

External stimuli response > salinity > SOS (Salt Overly Sensitive) signalling pathway > sodium:proton antiporter (SOS1) (1):
LOC102602690

External stimuli response > salinity > SOS (Salt Overly Sensitive) signalling pathway > regulatory factor (SOS5) (2):
LOC102588765 LOC102594571

Identifier: 26.6.1
Parent bin: External stimuli response > salinity
Child terms with annotated genes: External stimuli response > salinity > SOS (Salt Overly Sensitive) signalling pathway > SOS3-SOS2 signalling (4); External stimuli response > salinity > SOS (Salt Overly Sensitive) signalling pathway > sodium:proton antiporter (SOS1) (1); External stimuli response > salinity > SOS (Salt Overly Sensitive) signalling pathway > regulatory factor (SOS5) (2)
